Urea degradation in Artemisia annua

Class: Nitrogen metabolism. Proteins placed by automatic annotation (unreviewed entries).

Sub-pathway: CO(2) and NH(3) from urea (urease route)
Step 1 of 1: urease (EC 3.5.1.5). Genes: CTI12_AA602120 (A0A2U1KHH1)
  urea + 2 H2O + H(+) = hydrogencarbonate + 2 NH4(+) [RHEA:20557]

Not placed at a step:
Other members. Genes: CTI12_AA197060 (A0A2U1P3Y5)
